GMP biosynthesis in Nocardia donostiensis

Class: Purine metabolism. Proteins placed by automatic annotation (unreviewed entries).

Sub-pathway: GMP from XMP (L-Gln route)
Step 1 of 1: GMP synthase (glutamine-hydrolyzing) (EC 6.3.5.2). Genes: guaA (B0T46_12700, A0A1W0AWG4)
  XMP + L-glutamine + ATP + H2O = GMP + L-glutamate + AMP + diphosphate + 2 H(+) [RHEA:11680]
